Organism: Trifolium pratense
Source: RedcloverCyc enzyme list, placed on PMN pathways by enzyme name (computationally predicted pathway/genome database)

Reaction steps:
1. GTP + 2 hydroxyl radical => 8-oxo-GTP + H2O (spontaneous)
2. 8-oxo-GTP + H2O => H+ + 8-oxo-GMP + diphosphate (EC 3.6.1.55)
   no enzyme is linked to this step in the database
3. dGTP + 2 hydroxyl radical => 8-oxo-dGTP + H2O (spontaneous)
4. 8-oxo-dGTP + H2O => H+ + 8-oxo-dGMP + diphosphate (EC 3.6.1.55)
   enzyme: 8-oxo-dGTP diphosphatase, encoded by TP57577_TGAC_V2_GENE33571, TP57577_TGAC_V2_GENE3006

Genes (2): TP57577_TGAC_V2_GENE33571, TP57577_TGAC_V2_GENE3006

The pathway described above is: oxidized GTP and dGTP detoxification

Identifier: PWY-6502
Synonyms: oxidized GTP and dGTP detoxification I; oxidized guanosine triphosphate and deoxyguanosine triphosphate detoxification I; 8-oxo-7,8-dihydro-guanosine-triphosphate and 8-oxo-7,8-dihydro-deoxyguanosine-triphosphate I
Pathway class: Metabolic Clusters; 8-oxo-GTP and 8-oxo-dGTP Detoxification
Evidence in the reference record: experimental

Summary (from the reference record of this pathway):
General background Maintenance of genomic and transcriptomic integrity is a vital goal of all organisms. Cells are often subjected to reactive oxygen species (ROS), such as hydroxyl radical, that can arise from due to oxidative stress, ionizing radiation, and certain aspects of normal cellular metabolism. These ROS can modify nucletide bases and cause problems during DNA replication and RNA transcription. This damage can occur on free nucleotides or in the context of DNA or RNA macromolecules. Organisms have evolved several strategies for trying to combat the damage that can be caused by oxidative stress, including this pathway that is involved in eliminating a source of potentially mutagenic nucleotides before they can be used for DNA replication or mRNA transcription. Oxidation of the free GTP and dGTP can occur spontaneously in cells when a hydroxyl radical attacks the C8 position of the purine base guanine [PMID 16863995]. If the 8-oxo-7,8-dihydro-2'-dGTP is incorporated into DNA, it can mispair with a C or an A and lead to G:C ->T:A or A:T -> C:G transversions respectively, although the A:T to C:G transversion seems to be more common in vivo ([PMID 1309939]). Similarly, an 8-oxo-7,8-dihydro-2'-GTP can be incorrectly incorporated opposite an adenosine residue during RNA transcription [PMID 17804481]. To prevent these errors, a Nudix hydrolase acts to remove a pyrophophate group from the oxidized nucelotides, thus, rendering them incompetent for incorporation into DNA or RNA. It is important to note that there is evidence from humans that 8-oxo-7,8-dihydro-2'-dGMP cannot be re-phosphorylated by the guanylate kinase enzyme [PMID 7819228]. Oxidized (d)GTP appears to be a potentially major source of genetic lesions. Both mutant E.coli and eukaryotes show marked increases in DNA and RNA errors when this pathway is blocked. And the errors caused by the failure of this pathway may be linked to cancer and other DNA-damage related diseases [PMID 1309939, 17804481]. About this pathway The ROS-induced steps shown in this pathway occur spontaneously. The subsequent de-toxification of the damaged free nucleotides is carried out by the members of the Nudix family of hydrolases. MutT from E.coli was the first characterized protein shown to have this protective pyrophosphatase activity [PMID 9311918]. Homologs of this protein have been functionally characterized in species as distantly related as humans [PMID 1332067], the yeast S. cerevisiae [PMID 15475388], and Arabidopsis plants [PMID 15878881, 17804481] suggesting that this is a widely conserved pathway for preventing genomic and transcriptomic errors in the presence of ROS. In humans, 8-oxo-dGMP is further degraded to 8-oxo-deoxyguanosine which can exit through the cell membrane, and end up in the urine where it is used as a diagnostic measurement of oxidative stress [PMID 7819228]. It is unclear what downstream steps are used to remove or recycle 8-oxo-GMP or 8-oxo-dGMP in other organisms.
